Peptidyl-diphthamide biosynthesis in Chinchilla lanigera

Class: Protein modification. Proteins placed by automatic annotation (unreviewed entries).

Member: diphthine--ammonia ligase (EC 6.3.1.14). Genes: DPH6 (A0A8C2V5D6)
  diphthine-[translation elongation factor 2] + NH4(+) + ATP = diphthamide-[translation elongation factor 2] + AMP + diphosphate + H(+) [RHEA:19753]
Member: 2-(3-amino-3-carboxypropyl)histidine synthase (EC 2.5.1.108). Genes: DPH1 (A0A8C2VCQ6)
  L-histidyl-[translation elongation factor 2] + S-adenosyl-L-methionine = 2-[(3S)-amino-3-carboxypropyl]-L-histidyl-[translation elongation factor 2] + S-methyl-5'-thioadenosine + H(+) [RHEA:36783]
Member: diphthine methyl ester synthase (EC 2.1.1.314). Genes: DPH5 (A0A8C2V794)
  2-[(3S)-amino-3-carboxypropyl]-L-histidyl-[translation elongation factor 2] + 4 S-adenosyl-L-methionine = diphthine methyl ester-[translation elongation factor 2] + 4 S-adenosyl-L-homocysteine + 3 H(+) [RHEA:42652]
Other members. Genes: DPH2 (A0A8C2UTT9)
